Organism: Leptospira alstonii serovar Pingchang str. 80-412. Proteins placed by automatic annotation (unreviewed entries).

Sub-pathway: L-serine from 3-phospho-D-glycerate
Step 1 of 3: phosphoglycerate dehydrogenase (EC 1.1.1.95); 2-oxoglutarate reductase (EC 1.1.1.399). Genes: pdxB_2 (LEP1GSC193_4157, T0H3L6)
  (2R)-3-phosphoglycerate + NAD(+) = 3-phosphooxypyruvate + NADH + H(+) [RHEA:12641]
  (R)-2-hydroxyglutarate + NAD(+) = 2-oxoglutarate + NADH + H(+) [RHEA:49612]
Step 2 of 3: phosphoserine transaminase (EC 2.6.1.52). Genes: serC (LEP1GSC193_1097, T0FYA2)
  O-phospho-L-serine + 2-oxoglutarate = 3-phosphooxypyruvate + L-glutamate [RHEA:14329]
  4-(phosphooxy)-L-threonine + 2-oxoglutarate = (R)-3-hydroxy-2-oxo-4-phosphooxybutanoate + L-glutamate [RHEA:16573]
Step 3 of 3: phosphoserine phosphatase (EC 3.1.3.3). Genes: serB (LEP1GSC193_2087, T0G0Q2)
  O-phospho-D-serine + H2O = D-serine + phosphate [RHEA:24873]
  O-phospho-L-serine + H2O = L-serine + phosphate [RHEA:21208]

Pathway: L-serine biosynthesis (amino-acid biosynthesis) in Leptospira alstonii serovar Pingchang str. 80-412.
